Heme biosynthesis in Tunicatimonas pelagia NBRC 107804

Genome GCF_030506325.1 (Bacteroidota); 12 of 14 orthologous groups present.

- GlnS, Glutamyl-tRNA synthetase (COG0008; EC 6.1.1.17): P0M28_RS07075 (WP_302209009.1, 572 aa), P0M28_RS13110 (WP_302210362.1, 510 aa)
  tRNA(Glu) + L-glutamate + ATP = L-glutamyl-tRNA(Glu) + AMP + diphosphate
- HemA, Glutamyl-tRNA reductase (COG0373; EC 1.2.1.70): P0M28_RS02125 (WP_302207781.1, 427 aa)
  (S)-4-amino-5-oxopentanoate + tRNA(Glu) + NADP(+) = L-glutamyl-tRNA(Glu) + NADPH + H(+)
- HemL, Glutamate-1-semialdehyde aminotransferase (COG0001; EC 5.4.3.8): P0M28_RS29300 (WP_302207064.1, 429 aa)
  (S)-4-amino-5-oxopentanoate = 5-aminolevulinate
- HemB, Delta-aminolevulinic acid dehydratase (porphobilinogen synthase) (COG0113; EC 4.2.1.24): P0M28_RS17685 (WP_302203921.1, 323 aa)
  2 5-aminolevulinate = porphobilinogen + 2 H2O + H(+)
- HemC, Porphobilinogen deaminase (COG0181; EC 2.5.1.61): P0M28_RS06990 (WP_302208986.1, 305 aa)
  4 porphobilinogen + H2O = hydroxymethylbilane + 4 NH4(+)
- HemD, Uroporphyrinogen-III synthase (COG1587; EC 4.2.1.75): P0M28_RS22515 (WP_302205311.1, 266 aa)
  hydroxymethylbilane = uroporphyrinogen III + H2O
- HemE, Uroporphyrinogen-III decarboxylase (COG0407; EC 4.1.1.37): P0M28_RS09585 (WP_302209651.1, 345 aa)
  uroporphyrinogen III + 4 H(+) = coproporphyrinogen III + 4 CO2
- HemF, Coproporphyrinogen III oxidase, oxygen-dependent (COG0408; EC 1.3.3.3): P0M28_RS21340 (WP_302204964.1, 299 aa)
  coproporphyrinogen III + O2 + 2 H(+) = protoporphyrinogen IX + 2 CO2 + 2 H2O
- HemN, Coproporphyrinogen III oxidase, SAM-dependent (COG0635; EC 1.3.98.3): P0M28_RS14690 (WP_302210684.1, 377 aa), P0M28_RS19040 (WP_302204277.1, 465 aa)
  coproporphyrinogen III + 2 S-adenosyl-L-methionine = protoporphyrinogen IX + 2 5'-deoxyadenosine + 2 L-methionine + 2 CO2
- HemJ, Protoporphyrinogen oxidase HemJ (COG1981; EC 1.3.99.-): P0M28_RS21405 (WP_302204986.1, 179 aa)
- HemH, Protoheme ferro-lyase (ferrochelatase) (COG0276; EC 4.99.1.1): P0M28_RS17475 (WP_302203860.1, 371 aa)
- CysG2, Siroheme synthase (precorrin-2 oxidase/ferrochelatase domain) (COG1648; EC 1.3.1.76): P0M28_RS22595 (WP_302205334.1, 201 aa)
  precorrin-2 + NAD(+) = sirohydrochlorin + NADH + 2 H(+)
Not found in this genome: FldA (COG0716), HemY (COG1232)
